EMBL GEMs Natranaerobius trueperi DSM 18760: Butanoate metabolism
Organism: Natranaerobius trueperi DSM 18760
3 reactions and 4 genes.
The model file names no subsystems; reactions are grouped by the subsystem or pathway that their identifiers have in BiGG, VMH, KEGG or MetaCyc, so a group may be only a fragment of its pathway.

reaction | equation | compartment | EC | gene rule | PMID
Butyrate kinase | ATP + Butyrate (n-C4:0) => ADP + Butanoyl phosphate | cytosol | 2.7.2.7 | WP_089022358.1 or WP_089023290.1 | -
Phosphate butyryltransferase | Butanoyl-CoA + Phosphate <=> Coenzyme A + Butanoyl phosphate | cytosol | 2.3.1.19 | WP_089022357.1 or WP_089023292.1 | -
HCO3 equilibration reaction | CO2 + H2O <=> H+ + Bicarbonate | cytosol | 4.2.1.1 | none (spontaneous) | -